# Chlorocyclohexane and chlorobenzene degradation - Pseudomonas mucidolens
KEGG pathway pmud00361
Organism: Pseudomonas mucidolens (Prokaryotes > Bacteria > other Gammaproteobacteria > Pseudomonas)
Projected from a reference pathway through KEGG orthologs, so not all of it need apply to this organism.
Class: Metabolism > Xenobiotics biodegradation and metabolism

Reactions
* Chloranil => Tetrachlorohydroquinone. Tetrachlorohydroquinone + NAD+ <=> Chloranil + NADH + H+ (R11585, EC 1.1.1.404). Catalysed by tetrachlorobenzoquinone reductase: vanB (NCTC8068_05358).
* 2,5-Dichloro-carboxymethylenebut-2-en-4-olide => 2,5-Dichloro-4-oxohex-2-enedioate. 2,5-Dichloro-carboxymethylenebut-2-en-4-olide + H2O <=> 2,5-Dichloro-4-oxohex-2-enedioate (R06835, EC 3.1.1.45). Catalysed by carboxymethylenebutenolidase: clcD_1 (NCTC8068_02745), clcD_2 (NCTC8068_03319).
* Chloroacetic acid => Glycolate. Chloroacetic acid + H2O <=> Glycolate + Hydrochloric acid (R05287, EC 3.8.1.2). Catalysed by 2-haloacid dehalogenase: NCTC8068_02356.
* cis-2-Chloro-4-carboxymethylenebut-2-en-1,4-olide => 2-Chloromaleylacetate. cis-2-Chloro-4-carboxymethylenebut-2-en-1,4-olide + H2O <=> 2-Chloromaleylacetate (R05511, EC 3.1.1.45). Catalysed by carboxymethylenebutenolidase: clcD_1, clcD_2.
* trans-4-Carboxymethylenebut-2-en-4-olide => 2-Maleylacetate. trans-4-Carboxymethylenebut-2-en-4-olide + H2O <=> 2-Maleylacetate (R06838, EC 3.1.1.45). Catalysed by carboxymethylenebutenolidase: clcD_1, clcD_2.
* 4-Chlorocatechol => 3-Chloro-cis,cis-muconate. 4-Chlorocatechol + Oxygen <=> 3-Chloro-cis,cis-muconate (R04258, EC 1.13.11.1). Catalysed by catechol 1,2-dioxygenase: catA_2 (NCTC8068_02082), catA_1 (NCTC8068_00690).
* cis-4-Carboxymethylenebut-2-en-4-olide => 2-Maleylacetate. cis-4-Carboxymethylenebut-2-en-4-olide + H2O <=> 2-Maleylacetate (R03893, EC 3.1.1.45). Catalysed by carboxymethylenebutenolidase: clcD_1, clcD_2.
* 3-Chloro-cis,cis-muconate => Protoanemonin. 3-Chloro-cis,cis-muconate <=> Protoanemonin + Hydrochloric acid + CO2 (R05390, EC 5.5.1.1). Catalysed by muconate cycloisomerase: catB (NCTC8068_02080).
* Protoanemonin => cis-Acetylacrylate. Protoanemonin + H2O <=> cis-Acetylacrylate (R05510, EC 3.1.1.45). Catalysed by carboxymethylenebutenolidase: clcD_1, clcD_2.
* Tetrachlorocatechol => Tetrachloro-cis,cis-muconate. Tetrachlorocatechol + Oxygen <=> Tetrachloro-cis,cis-muconate (R09134, EC 1.13.11.1). Catalysed by catechol 1,2-dioxygenase: catA_2, catA_1.
* 2,3,5-Trichlorodienelactone => 2,3,5-Trichloromaleylacetate. 2,3,5-Trichlorodienelactone + H2O <=> 2,3,5-Trichloromaleylacetate (R09136, EC 3.1.1.45). Catalysed by carboxymethylenebutenolidase: clcD_1, clcD_2.
